XMP biosynthesis via de novo pathway in Thermohalobacter berrensis

Class: Purine metabolism. Proteins placed by automatic annotation (unreviewed entries).

Sub-pathway: XMP from IMP
Step 1 of 1: IMP dehydrogenase (EC 1.1.1.205). Genes: guaB (BET03_06790, A0A419SV04)
  IMP + NAD(+) + H2O = XMP + NADH + H(+) [RHEA:11708]
